Pyridoxal 5'-phosphate salvage in Endozoicomonas elysicola

Class: Cofactor metabolism. Proteins placed by automatic annotation (unreviewed entries).

Sub-pathway: pyridoxal 5'-phosphate from pyridoxine 5'-phosphate
Step 1 of 1: pyridoxal 5'-phosphate synthase (EC 1.4.3.5). Genes: pdxH (GV64_15295, A0A081KCP1)
  pyridoxine 5'-phosphate + O2 = pyridoxal 5'-phosphate + H2O2 [RHEA:15149]
  pyridoxamine 5'-phosphate + O2 + H2O = pyridoxal 5'-phosphate + H2O2 + NH4(+) [RHEA:15817]
